Organism: Marinimicrobium koreense. Proteins placed by automatic annotation (unreviewed entries).

Sub-pathway: acetyl-CoA from acetate
Step 1 of 2: acetate kinase (EC 2.7.2.1). Genes: ackA (EDC38_2171, A0A3N1P2W4)
  acetate + ATP = acetyl phosphate + ADP [RHEA:11352]
Step 2 of 2: phosphate acetyltransferase (EC 2.3.1.8). Genes: EDC38_2172 (A0A3N1P1T0)
  acetyl-CoA + phosphate = acetyl phosphate + CoA [RHEA:19521]

Pathway: acetyl-CoA biosynthesis (metabolic intermediate biosynthesis) in Marinimicrobium koreense.
